Thiamine biosynthesis in Musicola paradisiaca Ech703

Genome GCF_000023545.1 (Gammaproteobacteria); 9 of 11 orthologous groups present.

- ThiC, 4-amino-2-methyl-5-hydroxymethylpyrimidine (HMP) synthase ThiC (COG0422; EC 4.1.99.17): DD703_RS18520 (WP_015855366.1, 650 aa)
- ThiD, Hydroxymethylpyrimidine/phosphomethylpyrimidine kinase (COG0351; EC 2.7.1.49;EC 2.7.4.7): DD703_RS13480 (WP_015854393.1, 267 aa)
- ThiS, Sulfur carrier protein ThiS (COG2104): DD703_RS18535 (WP_015855369.1, 66 aa)
- ThiE, Thiamine monophosphate synthase (COG0352; EC 2.5.1.3): DD703_RS18525 (WP_015855367.1, 211 aa)
- ThiI, Adenylyl- and sulfurtransferase ThiI (COG0301; EC 2.8.1.4): DD703_RS14420 (WP_015854569.1, 482 aa)
- ThiG, Thiazole synthase ThiGH, ThiG subunit (COG2022; EC 2.8.1.10): DD703_RS18540 (WP_015855370.1, 258 aa)
- ThiH, 2-iminoacetate synthase ThiH (COG1060; EC 4.1.99.19): DD703_RS18545 (WP_015855371.1, 377 aa)
- ThiL, Thiamine monophosphate kinase (COG0611; EC 2.7.4.16): DD703_RS14445 (WP_015854574.1, 324 aa)
- ThiM, Hydroxyethylthiazole kinase (COG2145; EC 2.7.1.50): DD703_RS13485 (WP_015854394.1, 262 aa)
Not found in this genome: ThiN (COG1564), ThiR (COG1992)
